L-histidine degradation into L-glutamate in Christiangramia echinicola

Class: Amino-acid degradation. Proteins placed by automatic annotation (unreviewed entries).

Sub-pathway: N-formimidoyl-L-glutamate from L-histidine
Step 1 of 3: histidine ammonia-lyase (EC 4.3.1.3). Genes: SAMN04488552_3124 (A0A1H1S438)
  L-histidine = trans-urocanate + NH4(+) [RHEA:21232]
Step 2 of 3: urocanate hydratase (EC 4.2.1.49). Genes: SAMN04488552_0913 (A0A1H1LP93)
  4-imidazolone-5-propanoate = trans-urocanate + H2O [RHEA:13101]
Step 3 of 3: imidazolonepropionase (EC 3.5.2.7). Genes: hutI (SAMN04488552_0374, A0A1H1KXZ5)
  4-imidazolone-5-propanoate + H2O = N-formimidoyl-L-glutamate [RHEA:23660]
